Hydrogen sulfide biosynthesis in Paraburkholderia steynii

Class: Sulfur metabolism. Proteins placed by automatic annotation (unreviewed entries).

Sub-pathway: sulfite from sulfate
Step 2 of 3: adenylyl-sulfate kinase (EC 2.7.1.25). Genes: cysC (BZM27_05195, A0A4R0XPY5), cysC (SAMN04487926_13163, A0A7Z7BFC3)
  adenosine 5'-phosphosulfate + ATP = 3'-phosphoadenylyl sulfate + ADP + H(+) [RHEA:24152]
